Regulon: gene25651-v1.0-hybrid targets
Species: Fragaria vesca
Database: PlantRegMap
Method: promoter scan with the factor's binding motif, no further support

Genes with the motif in their promoter (366):
gene29802-v1.0-hybrid, gene01583-v1.0-hybrid, gene34560-v1.0-hybrid, gene26711-v1.0-hybrid, gene05767-v1.0-hybrid, gene34321-v1.0-hybrid, gene25591-v1.0-hybrid, gene06376-v1.0-hybrid, gene08185-v1.0-hybrid, gene23956-v1.0-hybrid, gene03121-v1.0-hybrid, gene15025-v1.0-hybrid, gene23117-v1.0-hybrid, gene25793-v1.0-hybrid, gene18339-v1.0-hybrid, gene23285-v1.0-hybrid, gene02072-v1.0-hybrid, gene20606-v1.0-hybrid, gene20309-v1.0-hybrid, gene27856-v1.0-hybrid, gene07825-v1.0-hybrid, gene27136-v1.0-hybrid, gene10052-v1.0-hybrid, gene06813-v1.0-hybrid, gene11146-v1.0-hybrid,
gene21453-v1.0-hybrid, gene17985-v1.0-hybrid, gene10986-v1.0-hybrid, gene14027-v1.0-hybrid, gene28619-v1.0-hybrid, gene02299-v1.0-hybrid, gene15788-v1.0-hybrid, gene05997-v1.0-hybrid, gene26370-v1.0-hybrid, gene03484-v1.0-hybrid, gene08690-v1.0-hybrid, gene27558-v1.0-hybrid, gene10565-v1.0-hybrid, gene28323-v1.0-hybrid, gene02178-v1.0-hybrid, gene06636-v1.0-hybrid, gene26828-v1.0-hybrid, gene15562-v1.0-hybrid, gene25502-v1.0-hybrid, gene22548-v1.0-hybrid, gene01272-v1.0-hybrid, gene28827-v1.0-hybrid, gene29412-v1.0-hybrid, gene31390-v1.0-hybrid, gene29056-v1.0-hybrid,
gene31886-v1.0-hybrid, gene26949-v1.0-hybrid, gene22777-v1.0-hybrid, gene31693-v1.0-hybrid, gene17383-v1.0-hybrid, gene14627-v1.0-hybrid, gene06344-v1.0-hybrid, gene19823-v1.0-hybrid, gene17350-v1.0-hybrid, gene29513-v1.0-hybrid, gene13795-v1.0-hybrid, gene16453-v1.0-hybrid, gene00824-v1.0-hybrid, gene28785-v1.0-hybrid, gene06577-v1.0-hybrid, gene31753-v1.0-hybrid, gene12609-v1.0-hybrid, gene03052-v1.0-hybrid, gene33849-v1.0-hybrid, gene26287-v1.0-hybrid, gene17137-v1.0-hybrid, gene27802-v1.0-hybrid, gene34426-v1.0-hybrid, gene30054-v1.0-hybrid, gene10705-v1.0-hybrid,
gene22148-v1.0-hybrid, gene08734-v1.0-hybrid, gene22659-v1.0-hybrid, gene21176-v1.0-hybrid, gene15363-v1.0-hybrid, gene19236-v1.0-hybrid, gene08507-v1.0-hybrid, gene25606-v1.0-hybrid, gene21438-v1.0-hybrid, gene12267-v1.0-hybrid, gene21720-v1.0-hybrid, gene34995-v1.0-hybrid, gene15157-v1.0-hybrid, gene15449-v1.0-hybrid, gene29102-v1.0-hybrid, gene04222-v1.0-hybrid, gene23419-v1.0-hybrid, gene21855-v1.0-hybrid, gene06377-v1.0-hybrid, gene11399-v1.0-hybrid, gene07770-v1.0-hybrid, gene22147-v1.0-hybrid, gene22846-v1.0-hybrid, gene01693-v1.0-hybrid, gene22008-v1.0-hybrid,
gene11778-v1.0-hybrid, gene21957-v1.0-hybrid, gene34792-v1.0-hybrid, gene11740-v1.0-hybrid, gene08828-v1.0-hybrid, gene12165-v1.0-hybrid, gene09117-v1.0-hybrid, gene19848-v1.0-hybrid, gene23628-v1.0-hybrid, gene08519-v1.0-hybrid, gene14029-v1.0-hybrid, gene06637-v1.0-hybrid, gene25453-v1.0-hybrid, gene23048-v1.0-hybrid, gene33843-v1.0-hybrid, gene29941-v1.0-hybrid, gene34578-v1.0-hybrid, gene34437-v1.0-hybrid, gene30566-v1.0-hybrid, gene03651-v1.0-hybrid, gene34465-v1.0-hybrid, gene06578-v1.0-hybrid, gene29874-v1.0-hybrid, gene08817-v1.0-hybrid, gene34325-v1.0-hybrid,
gene15006-v1.0-hybrid, gene10867-v1.0-hybrid, gene27648-v1.0-hybrid, gene27372-v1.0-hybrid, gene14075-v1.0-hybrid, gene19164-v1.0-hybrid, gene28670-v1.0-hybrid, gene28441-v1.0-hybrid, gene28076-v1.0-hybrid, gene17206-v1.0-hybrid, gene31774-v1.0-hybrid, gene23116-v1.0-hybrid, gene13541-v1.0-hybrid, gene11574-v1.0-hybrid, gene32559-v1.0-hybrid, gene17843-v1.0-hybrid, gene04941-v1.0-hybrid, gene06136-v1.0-hybrid, gene01249-v1.0-hybrid, gene34271-v1.0-hybrid, gene14130-v1.0-hybrid, gene28806-v1.0-hybrid, gene01892-v1.0-hybrid, gene32332-v1.0-hybrid, gene29305-v1.0-hybrid,
gene34641-v1.0-hybrid, gene24438-v1.0-hybrid, gene24770-v1.0-hybrid, gene08994-v1.0-hybrid, gene30432-v1.0-hybrid, gene22436-v1.0-hybrid, gene20374-v1.0-hybrid, gene07651-v1.0-hybrid, gene29060-v1.0-hybrid, gene08047-v1.0-hybrid, gene01085-v1.0-hybrid, gene17291-v1.0-hybrid, gene31740-v1.0-hybrid, gene09483-v1.0-hybrid, gene27330-v1.0-hybrid, gene21328-v1.0-hybrid, gene29124-v1.0-hybrid, gene30887-v1.0-hybrid, gene18060-v1.0-hybrid, gene01611-v1.0-hybrid, gene28382-v1.0-hybrid, gene15007-v1.0-hybrid, gene31183-v1.0-hybrid, gene25576-v1.0-hybrid, gene28866-v1.0-hybrid,
gene14254-v1.0-hybrid, gene02735-v1.0-hybrid, gene02300-v1.0-hybrid, gene01705-v1.0-hybrid, gene11220-v1.0-hybrid, gene05218-v1.0-hybrid, gene25620-v1.0-hybrid, gene33929-v1.0-hybrid, gene01730-v1.0-hybrid, gene03625-v1.0-hybrid, gene22778-v1.0-hybrid, gene26993-v1.0-hybrid, gene20186-v1.0-hybrid, gene30722-v1.0-hybrid, gene25177-v1.0-hybrid, gene03633-v1.0-hybrid, gene20242-v1.0-hybrid, gene15302-v1.0-hybrid, gene04244-v1.0-hybrid, gene02335-v1.0-hybrid, gene32567-v1.0-hybrid, gene10165-v1.0-hybrid, gene21175-v1.0-hybrid, gene23432-v1.0-hybrid, gene34562-v1.0-hybrid,
gene11412-v1.0-hybrid, gene29473-v1.0-hybrid, gene14629-v1.0-hybrid, gene16982-v1.0-hybrid, gene34515-v1.0-hybrid, gene00349-v1.0-hybrid, gene22427-v1.0-hybrid, gene14231-v1.0-hybrid, gene00823-v1.0-hybrid, gene19738-v1.0-hybrid, gene10201-v1.0-hybrid, gene14628-v1.0-hybrid, gene07657-v1.0-hybrid, gene17683-v1.0-hybrid, gene09510-v1.0-hybrid, gene02307-v1.0-hybrid, gene21622-v1.0-hybrid, gene26374-v1.0-hybrid, gene20978-v1.0-hybrid, gene22319-v1.0-hybrid, gene06526-v1.0-hybrid, gene22121-v1.0-hybrid, gene27233-v1.0-hybrid, gene10261-v1.0-hybrid, gene29596-v1.0-hybrid,
gene03238-v1.0-hybrid, gene03947-v1.0-hybrid, gene13722-v1.0-hybrid, gene18748-v1.0-hybrid, gene04379-v1.0-hybrid, gene28971-v1.0-hybrid, gene10378-v1.0-hybrid, gene01788-v1.0-hybrid, gene26986-v1.0-hybrid, gene20308-v1.0-hybrid, gene11359-v1.0-hybrid, gene32311-v1.0-hybrid, gene29341-v1.0-hybrid, gene16201-v1.0-hybrid, gene18994-v1.0-hybrid, gene06845-v1.0-hybrid, gene19608-v1.0-hybrid, gene19600-v1.0-hybrid, gene29315-v1.0-hybrid, gene11714-v1.0-hybrid, gene34965-v1.0-hybrid, gene15311-v1.0-hybrid, gene18168-v1.0-hybrid, gene31744-v1.0-hybrid, gene18941-v1.0-hybrid,
gene03669-v1.0-hybrid, gene21851-v1.0-hybrid, gene35039-v1.0-hybrid, gene19522-v1.0-hybrid, gene15506-v1.0-hybrid, gene03411-v1.0-hybrid, gene01273-v1.0-hybrid, gene05830-v1.0-hybrid, gene05424-v1.0-hybrid, gene15622-v1.0-hybrid, gene12322-v1.0-hybrid, gene16388-v1.0-hybrid, gene18239-v1.0-hybrid, gene09571-v1.0-hybrid, gene29358-v1.0-hybrid, gene09177-v1.0-hybrid, gene30755-v1.0-hybrid, gene05160-v1.0-hybrid, gene06810-v1.0-hybrid, gene02461-v1.0-hybrid, gene34244-v1.0-hybrid, gene16053-v1.0-hybrid, gene34293-v1.0-hybrid, gene34429-v1.0-hybrid, gene03492-v1.0-hybrid,
gene24748-v1.0-hybrid, gene26680-v1.0-hybrid, gene26085-v1.0-hybrid, gene03018-v1.0-hybrid, gene34660-v1.0-hybrid, gene30628-v1.0-hybrid, gene01607-v1.0-hybrid, gene26249-v1.0-hybrid, gene30318-v1.0-hybrid, gene20507-v1.0-hybrid, gene27069-v1.0-hybrid, gene27445-v1.0-hybrid, gene26497-v1.0-hybrid, gene26243-v1.0-hybrid, gene03275-v1.0-hybrid, gene01951-v1.0-hybrid, gene07521-v1.0-hybrid, gene18208-v1.0-hybrid, gene02135-v1.0-hybrid, gene16384-v1.0-hybrid, gene25449-v1.0-hybrid, gene16592-v1.0-hybrid, gene23136-v1.0-hybrid, gene23918-v1.0-hybrid, gene15869-v1.0-hybrid,
gene01612-v1.0-hybrid, gene20618-v1.0-hybrid, gene31731-v1.0-hybrid, gene01195-v1.0-hybrid, gene09726-v1.0-hybrid, gene25195-v1.0-hybrid, gene05241-v1.0-hybrid, gene02103-v1.0-hybrid, gene06019-v1.0-hybrid, gene16954-v1.0-hybrid, gene22588-v1.0-hybrid, gene27852-v1.0-hybrid, gene13368-v1.0-hybrid, gene16828-v1.0-hybrid, gene23433-v1.0-hybrid, gene25850-v1.0-hybrid, gene18332-v1.0-hybrid, gene22547-v1.0-hybrid, gene19739-v1.0-hybrid, gene31167-v1.0-hybrid, gene27676-v1.0-hybrid, gene05409-v1.0-hybrid, gene08056-v1.0-hybrid, gene26187-v1.0-hybrid, gene08639-v1.0-hybrid,
gene20584-v1.0-hybrid, gene34909-v1.0-hybrid, gene03430-v1.0-hybrid, gene15599-v1.0-hybrid, gene13771-v1.0-hybrid, gene19822-v1.0-hybrid, gene17921-v1.0-hybrid, gene23002-v1.0-hybrid, gene29871-v1.0-hybrid, gene17605-v1.0-hybrid, gene09244-v1.0-hybrid, gene00520-v1.0-hybrid, gene19592-v1.0-hybrid, gene00405-v1.0-hybrid, gene01620-v1.0-hybrid, gene25754-v1.0-hybrid, gene19139-v1.0-hybrid, gene08086-v1.0-hybrid, gene16016-v1.0-hybrid, gene09304-v1.0-hybrid, gene05878-v1.0-hybrid, gene10506-v1.0-hybrid, gene10232-v1.0-hybrid, gene35074-v1.0-hybrid, gene22601-v1.0-hybrid,
gene24035-v1.0-hybrid, gene17830-v1.0-hybrid, gene12352-v1.0-hybrid, gene15848-v1.0-hybrid, gene16576-v1.0-hybrid, gene30756-v1.0-hybrid, gene17940-v1.0-hybrid, gene01245-v1.0-hybrid, gene05879-v1.0-hybrid, gene30629-v1.0-hybrid, gene24881-v1.0-hybrid, gene29095-v1.0-hybrid, gene21883-v1.0-hybrid, gene02102-v1.0-hybrid, gene03074-v1.0-hybrid, gene30290-v1.0-hybrid
